# Monobactam biosynthesis - Methyloversatilis sp. RAC08
KEGG pathway metr00261
Organism: Methyloversatilis sp. RAC08 (Prokaryotes > Bacteria > Betaproteobacteria > Methyloversatilis)
Derived from the reference map by orthology, which does not show that the pathway is active here.
Class: Metabolism > Biosynthesis of other secondary metabolites

Monobactams are beta-lactam antibiotics containing a monocyclic beta-lactam nucleus, which is structurally different from penicillin and cephalosporin core structures with another fused ring. This diagram shows biosynthesis of nocardicin A, a naturally occurring monobactam, via the pentapeptide formed by condensation of L-4-hydroxyphenylglycine (L-pHPG), L-arginine and L-serine. Other naturally occurring monobactams are also shown but the biosynthetic pathway is not yet fully characterized. Sulfazecin and other 3-aminomonobactamic acid derivatives are derived from serine or threonine, and tabtoxinine-beta-lactam is a phytotoxin. Aztreonam, a synthetic monobactam originally isolated as SQ 26,180 from Chromobacterium violaceum, is the first clinically used monobactam.

Reactions:
- L-Aspartate => 4-Phospho-L-aspartate. ATP + L-Aspartate <=> ADP + 4-Phospho-L-aspartate (R00480, EC 2.7.2.4). Catalysed by aspartate kinase: BSY238_435.
- Sulfate => Adenylyl sulfate. ATP + Sulfate <=> Diphosphate + Adenylyl sulfate (R00529, EC 2.7.7.4). Catalysed by bifunctional enzyme CysN/CysC: cysN (BSY238_3063), cysC (BSY238_406); sulfate adenylyltransferase subunit 2: cysD (BSY238_3062), cysD (BSY238_407).
- Pyruvate + L-Aspartate 4-semialdehyde => (2S,4S)-4-Hydroxy-2,3,4,5-tetrahydrodipicolinate. L-Aspartate 4-semialdehyde + Pyruvate <=> (2S,4S)-4-Hydroxy-2,3,4,5-tetrahydrodipicolinate + H2O (R10147, EC 4.3.3.7). Catalysed by 4-hydroxy-tetrahydrodipicolinate synthase: dapA (BSY238_489).
- (2S,4S)-4-Hydroxy-2,3,4,5-tetrahydrodipicolinate => 2,3,4,5-Tetrahydrodipicolinate. 2,3,4,5-Tetrahydrodipicolinate + NAD+ + H2O <=> (2S,4S)-4-Hydroxy-2,3,4,5-tetrahydrodipicolinate + NADH + H+ (R04198, EC 1.17.1.8). Catalysed by 4-hydroxy-tetrahydrodipicolinate reductase: dapB (BSY238_3177).
- (2S,4S)-4-Hydroxy-2,3,4,5-tetrahydrodipicolinate => 2,3,4,5-Tetrahydrodipicolinate. 2,3,4,5-Tetrahydrodipicolinate + NADP+ + H2O <=> (2S,4S)-4-Hydroxy-2,3,4,5-tetrahydrodipicolinate + NADPH + H+ (R04199, EC 1.17.1.8). Catalysed by 4-hydroxy-tetrahydrodipicolinate reductase: dapB.
- (S)-4-Hydroxymandelate => 4-Hydroxyphenylglyoxylate. (S)-4-Hydroxymandelate + Oxygen <=> 4-Hydroxyphenylglyoxylate + Hydrogen peroxide (R06633, EC 1.1.3.46). Catalysed by 4-hydroxymandelate oxidase: BSY238_10.

Other genes on the map:
- asd (BSY238_733): aspartate-semialdehyde dehydrogenase [K00133; EC 1.2.1.11]

Compounds on the reference map, across all species:
S-Adenosyl-L-methionine; Pyruvate; L-Aspartate; Sulfate; L-Arginine; L-Serine; L-Tyrosine; L-Threonine; Adenylyl sulfate; L-Aspartate 4-semialdehyde; Isonocardicin A; 3-(4-Hydroxyphenyl)pyruvate; Nocardicin E; Nocardicin A; 4-Phospho-L-aspartate; (S)-4-Hydroxymandelate; 4-Hydroxyphenylglyoxylate; 2,3,4,5-Tetrahydrodipicolinate; N-Acetyl-L-2-amino-6-oxopimelate; L-4-Hydroxyphenylglycine; SQ 26180; Nocardicin C; Isonocardicin C; Nocardicin G; (2S,4S)-4-Hydroxy-2,3,4,5-tetrahydrodipicolinate; C20911; C20912; C20913; C20914; C20915; C20916; Tabtoxin; Tabtoxinine-beta-lactam; Isotabtoxin; Tabtoxinine-delta-lactam; N1-Acetyl-tabtoxinine-beta-lactam; Sulfazecin; MM 42842; 3alpha-Hydroxy-3-aminoacylmonobactamic acid

Related pathways:
- Alanine, aspartate and glutamate metabolism; Glycine, serine and threonine metabolism; Lysine biosynthesis; Phenylalanine, tyrosine and tryptophan biosynthesis
